EMBL GEMs Halomonas zincidurans B6: Arginine and proline metabolism
Organism: Halomonas zincidurans B6
35 reactions and 37 genes.
The model file names no subsystems; reactions are grouped by the subsystem or pathway that their identifiers have in BiGG, VMH, KEGG or MetaCyc, so a group may be only a fragment of its pathway.

1. Acetylornithine deacetylase (ACODA), EC 3.5.1.16
   N2-Acetyl-L-ornithine + H2O → Acetate + Ornithine  (cytosol)
   Genes: WP_031382888.1

2. Ornithine carbamoyltransferase (OCBT), EC 2.1.3.3
   Carbamoyl phosphate + Ornithine ⇌ L-Citrulline + H+ + Phosphate  (cytosol)
   Genes: WP_031383853.1

3. Argininosuccinate synthase (ARGSS), EC 6.3.4.5
   L-Aspartate + ATP + L-Citrulline → AMP + N(omega)-(L-Arginino)succinate + H+ + Diphosphate  (cytosol)
   Genes: WP_031383849.1

4. Argininosuccinate lyase (ARGSL), EC 4.3.2.1
   N(omega)-(L-Arginino)succinate ⇌ L-Arginine + Fumarate  (cytosol)
   Genes: WP_031384808.1

5. Arginine decarboxylase (ARGDC), EC 4.1.1.19
   L-Arginine + H+ → Agmatine + CO2  (cytosol)
   Genes: WP_031382249.1

6. L Arginine pyruvate transaminase (ARUH), EC 2.6.1.84
   L-Arginine + Pyruvate ⇌ L-Alanine + 2-Oxoarginine  (cytosol)
   Genes: WP_031384884.1

7. Oxoarginine decarboxylase (OARGDC), EC 4.1.1.75
   H+ + 2-Oxoarginine → CO2 + 4-Guanidinobutanal  (cytosol)
   Genes: WP_031384353.1

8. 4 Guanidinobutanoate (GDBTALDH), EC 1.2.1.54
   H2O + NAD+ + 4-Guanidinobutanal → 2 H+ + NADH + 4 Guanidinobutanoate  (cytosol)
   Genes: WP_031383105.1

9. 4-Guanidinobutanoate amidinohydrolase (GUDBUTNAH), EC 3.5.3.7
   H2O + 4 Guanidinobutanoate → 4-Aminobutanoate + Urea  (cytosol)
   Genes: WP_031384351.1

10. 4-aminobutyrate transaminase (ABTA), EC 2.6.1.19
   4-Aminobutanoate + 2-Oxoglutarate → L-Glutamate + Succinic semialdehyde  (cytosol)
   Genes: WP_031384374.1

11. N-acetylglutamate synthase (ACGS), EC 2.3.1.1
   Acetyl-CoA + L-Glutamate → N-Acetyl-L-glutamate + CoA + H+  (cytosol)
   Genes: WP_031383169.1 or WP_031384173.1

12. Acetylglutamate kinase (ACGK), EC 2.7.2.8
   N-Acetyl-L-glutamate + ATP → N-Acetyl-L-glutamyl 5-phosphate + ADP  (cytosol)
   Genes: WP_031384651.1

13. N-acetyl-g-glutamyl-phosphate reductase (AGPR), EC 1.2.1.38
   N-Acetyl-L-glutamate 5-semialdehyde + NADP+ + Phosphate ⇌ N-Acetyl-L-glutamyl 5-phosphate + H+ + NADPH  (cytosol)
   Genes: WP_031382681.1

14. Acetylornithine transaminase (ACOTA), EC 2.6.1.11
   N2-Acetyl-L-ornithine + 2-Oxoglutarate ⇌ N-Acetyl-L-glutamate 5-semialdehyde + L-Glutamate  (cytosol)
   Genes: WP_031383293.1

15. N-acetylornithine deacetylase (NACODA)
   N-Acetyl-L-glutamate 5-semialdehyde + H2O → Acetate + L-Glutamate 5-semialdehyde  (cytosol)
   Genes: WP_031382888.1

16. L-glutamate 5-semialdehyde dehydratase (spontaneous) (G5SADs)
   L-Glutamate 5-semialdehyde → 1-Pyrroline-5-carboxylate + H+ + H2O  (cytosol)
   Genes: none (spontaneous)

17. 1-pyrroline-5-carboxylate dehydrogenase (P5CD), EC 1.5.1.12
   1-Pyrroline-5-carboxylate + 2 H2O + NAD+ → L-Glutamate + H+ + NADH  (cytosol)
   Genes: WP_031382809.1

18. Glutamate 5-kinase (GLU5K), EC 2.7.2.11
   ATP + L-Glutamate → ADP + L-Glutamate 5-phosphate  (cytosol)
   Genes: WP_031382442.1

19. Glutamate-5-semialdehyde dehydrogenase (G5SD), EC 1.2.1.41
   L-Glutamate 5-phosphate + H+ + NADPH → L-Glutamate 5-semialdehyde + NADP+ + Phosphate  (cytosol)
   Genes: WP_031382945.1

20. Pyrroline-5-carboxylate reductase (P5CR), EC 1.5.1.2
   1-Pyrroline-5-carboxylate + 2 H+ + NADPH → NADP+ + L-Proline  (cytosol)
   Genes: WP_031385288.1

21. Proline dehydrogenase (PROD2), EC 1.5.99.8
   FAD + L-Proline → 1-Pyrroline-5-carboxylate + FADH2 + H+  (cytosol)
   Genes: WP_031382809.1

22. Gamma-hydroxybutyrate dehydrogenase (NADH) (GHBDHx), EC 1.1.1.61
   H+ + NADH + Succinic semialdehyde ⇌ Gamma-hydroxybutyrate + NAD+  (cytosol)
   Genes: WP_031382484.1

23. Succinate-semialdehyde dehydrogenase (NAD) (SSALx), EC 1.2.1.24
   H2O + NAD+ + Succinic semialdehyde → 2 H+ + NADH + Succinate  (cytosol)
   Genes: WP_031382474.1 or WP_031384975.1 or WP_084173249.1

24. Succinate-semialdehyde dehydrogenase (NADP) (SSALy), EC 1.2.1.79
   H2O + NADP+ + Succinic semialdehyde → 2 H+ + NADPH + Succinate  (cytosol)
   Genes: WP_031382927.1 or WP_031384975.1 or WP_084173249.1

25. Arginine succinyltransferase (AST), EC 2.3.1.109
   L-Arginine + Succinyl-CoA → CoA + H+ + N2-Succinyl-L-arginine  (cytosol)
   Genes: WP_031383294.1 or WP_031383295.1

26. Succinylarginine dihydrolase (SADH), EC 3.5.3.23
   2 H+ + 2 H2O + N2-Succinyl-L-arginine → CO2 + 2 Ammonium + N2-Succinyl-L-ornithine  (cytosol)
   Genes: WP_031383293.1 or WP_031383297.1

27. Succinylornithine transaminase (SOTA), EC 2.6.1.81
   2-Oxoglutarate + N2-Succinyl-L-ornithine → L-Glutamate + N2-Succinyl-L-glutamate 5-semialdehyde  (cytosol)
   Genes: WP_031383293.1

28. Succinylglutamic semialdehyde dehydrogenase (SGSAD), EC 1.2.1.71
   H2O + NAD+ + N2-Succinyl-L-glutamate 5-semialdehyde → 2 H+ + NADH + N2-Succinyl-L-glutamate  (cytosol)
   Genes: WP_031383296.1

29. Succinylglutamate desuccinylase (SGDS), EC 3.5.1.96
   H2O + N2-Succinyl-L-glutamate → L-Glutamate + Succinate  (cytosol)
   Genes: WP_031382604.1

30. Ornithine cyclodeaminase (ORNCD), EC 4.3.1.12
   Ornithine → Ammonium + L-Proline  (cytosol)
   Genes: WP_031383615.1 or WP_035575101.1

31. Aminopeptidase (pro-gly) (AMPTASEPG)
   H2O + L-Prolinylglycine → Glycine + L-Proline  (cytosol)
   Genes: WP_031382266.1 or WP_031382501.1 or WP_051907355.1

32. Arginine decarboxylase (ARGDCpp), EC 4.1.1.19
   L-Arginine + H+ → Agmatine + CO2  (periplasm)
   Genes: WP_031382249.1

33. Carbamoyl-phosphate synthase (glutamine-hydrolysing) (CBPS), EC 6.3.5.5
   2 ATP + L-Glutamine + H2O + Bicarbonate → 2 ADP + Carbamoyl phosphate + L-Glutamate + 2 H+ + Phosphate  (cytosol)
   Genes: WP_031385257.1 or WP_035575420.1 or (WP_031385257.1 and WP_035575420.1)

34. Putrescine Transaminase (PTRCTA), EC 2.6.1.82
   2-Oxoglutarate + Putrescine → 4-Aminobutanal + L-Glutamate  (cytosol)

35. Aminobutyraldehyde dehydrogenase (ABUTD), EC 1.2.1.3
   4-Aminobutanal + H2O + NAD+ → 4-Aminobutanoate + 2 H+ + NADH  (cytosol)
   Genes: WP_031383351.1

Genes: WP_031384374.1, WP_031383351.1, WP_031384651.1, WP_031383169.1, WP_031384173.1, WP_031382888.1, WP_031383293.1, WP_031382681.1, WP_031382266.1, WP_031382501.1, WP_051907355.1, WP_031382249.1, WP_031384808.1, WP_031383849.1, WP_031384884.1, WP_031383294.1, WP_031383295.1, WP_031385257.1, WP_035575420.1, WP_031382945.1, WP_031383105.1, WP_031382484.1, WP_031382442.1, WP_031384351.1, WP_031384353.1, WP_031383853.1, WP_031383615.1, WP_035575101.1, WP_031382809.1, WP_031385288.1, WP_031383297.1, WP_031382604.1, WP_031383296.1, WP_031382474.1, WP_031384975.1, WP_084173249.1, WP_031382927.1